A KEGG organism pathway
Organism: Botrimarina mediterranea (Prokaryotes > Bacteria > Planctomycetota > Botrimarina)
Genes are placed on KEGG's reference pathway by orthology. The organism may not use every step.

Reactions
  D-Glutamine => D-Glutamate. D-Glutamine + H2O <=> D-Glutamate + Ammonia (R01579, EC 3.5.1.2). Catalysed by glutaminase: glsA1 (Spa11_26850); phosphoribosylformylglycinamidine synthase subunit PurQ / glutaminase: purQ (Spa11_13290).
  D-Glutamate => N-Acetyl-D-glutamate. D-Glutamate + Acetyl-CoA <=> N-Acetyl-D-glutamate + CoA (R13096, EC 2.3.1.-). Catalysed by D-glutamate N-acetyltransferase: Spa11_17220, Spa11_20210.
  N-Acetyl-D-glutamate <=> N-Acetyl-L-glutamate (R13097, EC 5.1.1.25). Catalysed by L-Ala-D/L-Glu epimerase / N-acetyl-D-glutamate racemase: Spa11_17210, ycjG (Spa11_20200).
  LL-2,6-Diaminoheptanedioate <=> meso-2,6-Diaminoheptanedioate (R02735, EC 5.1.1.7). Catalysed by diaminopimelate epimerase: dapF (Spa11_30360).
  meso-2,6-Diaminoheptanedioate => L-Lysine. meso-2,6-Diaminoheptanedioate <=> L-Lysine + CO2 (R00451, EC 4.1.1.20). Catalysed by diaminopimelate decarboxylase: lysA (Spa11_38640).

This pathway is D-Amino acid metabolism - Botrimarina mediterranea.
KEGG pathway bmei00470
Class: Metabolism > Metabolism of other amino acids
